Path2Models BMID000000141332: Pyruvate metabolism
Organism: Sulfurihydrogenibium sp. (strain YO3AOP1)
30 reactions and 43 genes.
The model assigns no subsystems; reactions are grouped by the KEGG pathway of their KEGG reaction, so a group may be only a fragment of its pathway. Arrows are two-way because the pipeline did not curate directions.

reaction | equation | compartment | EC | gene rule | PMID
MNXR358_i: Acetyl-CoA:carbon-dioxide ligase (ADP-forming) | H(+) + malonyl-CoA(5-) + ADP + phosphate ⇌ acetyl-CoA(4-) + ATP + bicarbonate | intracellular | 6.4.1.2 | SYO3AOP1_1062 or SYO3AOP1_1151 or SYO3AOP1_1451 or SYO3AOP1_1742 | -
MNXR4112_i: Pyruvate:carbon-dioxide ligase (ADP-forming) | pyruvate + ATP + bicarbonate ⇌ H(+) + oxaloacetate + ADP + phosphate | intracellular | 6.4.1.1 | SYO3AOP1_0139 or SYO3AOP1_1043 or MetaCyc_GI6I_146_MONOMER | -
MNXR3464_i: (S)-malate:NAD+ oxidoreductase | H(+) + NADH(2-) + oxaloacetate ⇌ NAD(+) + (S)-malate | intracellular | 1.1.1.299, 1.1.1.37, 1.1.1.38 | SYO3AOP1_0624 or MetaCyc_GI6I_843_MONOMER | -
MNXR2338_i: (S)-malate hydro-lyase (fumarate-forming) | H2O + fumarate(2-) ⇌ (S)-malate | intracellular | 4.2.1.2 | SYO3AOP1_0622 or SYO3AOP1_0623 or MetaCyc_GI6I_647_MONOMER | -
MNXR3468_i: (S)-malate:NADP+ oxidoreductase | H(+) + oxaloacetate + NADPH ⇌ NADP(+) + (S)-malate | intracellular | 1.1.1.299, 1.1.1.82 | SYO3AOP1_0624 or MetaCyc_GI6I_648_MONOMER | -
MNXR3471_i: (S)-Malate:NADP+ oxidoreductase(oxaloacetate-decarboxylating) | CO(2) + pyruvate + NADPH ⇌ NADP(+) + (S)-malate | intracellular | 1.1.1.38, 1.1.1.39, 1.1.1.40, 4.1.1.3 | MetaCyc_GI6I_648_MONOMER | -
MNXR3470_i: (S)-malate:NAD+ oxidoreductase (decarboxylating) | NAD(+) + (S)-malate ⇌ NADH(2-) + CO(2) + pyruvate | intracellular | 1.1.1.38, 1.1.1.39, 1.1.1.40, 4.1.1.3 | MetaCyc_GI6I_648_MONOMER | -
MNXR56605_i: pyruvate:ferredoxin 2-oxidoreductase (CoA-acetylating) | H(+) + CO(2) + reduced ferredoxin + acetyl-CoA(4-) ⇌ CoA + oxidized ferredoxin + pyruvate | intracellular | 1.2.7.-, 1.2.7.1 | SYO3AOP1_0612 or SYO3AOP1_0613 or SYO3AOP1_0614 or SYO3AOP1_0615 or SYO3AOP1_0898 or MetaCyc_GI6I_638_MONOMER or MetaCyc_GI6I_639_MONOMER or MetaCyc_GI6I_641_MONOMER | -
MNXR4545_i: ATP:pyruvate 2-O-phosphotransferase | pyruvate + ATP ⇌ H(+) + ADP + phosphoenolpyruvate | intracellular | 2.7.1.40 | SYO3AOP1_0383 or SYO3AOP1_0074 or SYO3AOP1_1054 or MetaCyc_GI6I_404_MONOMER | -
MNXR4414_i: ATP:pyruvate,water phosphotransferase | H2O + pyruvate + ATP ⇌ 2 H(+) + AMP + phosphoenolpyruvate + phosphate | intracellular | 2.7.9.2 | SYO3AOP1_1054 or SYO3AOP1_0383 or MetaCyc_GI6I_1098_MONOMER | -
MNXR15015_i: NTP:pyruvate O2-phosphotransferase | pyruvate + ribonucleoside triphosphate ⇌ ribonucleoside diphosphate + phosphoenolpyruvate | intracellular | 2.7.1.40 | SYO3AOP1_0383 or SYO3AOP1_1054 | -
MNXR4383_i: ATP:oxaloacetate carboxy-lyase (transphosphorylating;phosphoenolpyruvate-forming) | CO(2) + ADP + phosphoenolpyruvate ⇌ ATP + oxaloacetate | intracellular | 4.1.1.49 | - | -
MNXR3932_i: oxaloacetate carboxy-lyase (pyruvate-forming) | H(+) + oxaloacetate ⇌ CO(2) + pyruvate | intracellular | 1.1.1.38, 1.1.1.40, 4.1.1.-, 4.1.1.3 | SYO3AOP1_0139 or SYO3AOP1_1043 | -
MNXR59103_i: pyruvate:thiamin diphosphate acetaldehydetransferase (decarboxylating) | H(+) + H(+) + pyruvate + Thiamine diphosphate ⇌ CO(2) + 2-Hydroxyethyl-ThPP | intracellular | 1.2.4.1, 2.2.1.6, 4.1.1.1 | SYO3AOP1_0230 or SYO3AOP1_0231 or SYO3AOP1_0898 or SYO3AOP1_0612 or SYO3AOP1_0613 or SYO3AOP1_0614 or SYO3AOP1_0615 | -
MNXR59470_i: R03270 | H(+) + [Dihydrolipoyllysine-residue acetyltransferase] S-acetyldihydrolipoyllysine + Thiamine diphosphate ⇌ 2-Hydroxyethyl-ThPP + Enzyme N6-(lipoyl)lysine | intracellular | 1.2.4.1 | SYO3AOP1_0898 or SYO3AOP1_0612 or SYO3AOP1_0613 or SYO3AOP1_0614 or SYO3AOP1_0615 | -
MNXR60456_i: enzyme N6-(dihydrolipoyl)lysine:NAD+ oxidoreductase | H(+) + NADH(2-) + Enzyme N6-(lipoyl)lysine ⇌ dihydrolipoylprotein + NAD(+) | intracellular | 1.8.1.4 | SYO3AOP1_0898 or SYO3AOP1_0617 or SYO3AOP1_0618 or SYO3AOP1_0612 or SYO3AOP1_0613 or SYO3AOP1_0614 or SYO3AOP1_0615 | -
MNXR15075_i: acetyl-CoA:enzyme N6-(dihydrolipoyl)lysine S-acetyltransferase | dihydrolipoylprotein + acetyl-CoA(4-) ⇌ CoA + [Dihydrolipoyllysine-residue acetyltransferase] S-acetyldihydrolipoyllysine | intracellular | 2.3.1.12 | SYO3AOP1_0898 or SYO3AOP1_0612 or SYO3AOP1_0613 or SYO3AOP1_0614 or SYO3AOP1_0615 | -
MNXR3212_i: (R)-Lactate:NAD+ oxidoreductase | H(+) + NADH(2-) + pyruvate ⇌ (R)-lactate + NAD(+) | intracellular | 1.1.1.28 | SYO3AOP1_0314 or MetaCyc_GI6I_328_MONOMER | -
MNXR3205_i: (R)-Lactaldehyde:NAD+ 2-oxidoreductase | H2O + NAD(+) + (R)-lactaldehyde ⇌ 2 H(+) + NADH(2-) + (R)-lactate | intracellular | 1.2.1.21, 1.2.1.23 | - | -
MNXR657_i: Acetaldehyde:NAD+ oxidoreductase | H2O + acetaldehyde + NAD(+) ⇌ 2 H(+) + NADH(2-) + acetate | intracellular | 1.17.1.4, 1.2.1.18, 1.2.1.19, 1.2.1.21, 1.2.1.22, 1.2.1.24, 1.2.1.28, 1.2.1.3, 1.2.1.31, 1.2.1.32, 1.2.1.36, 1.2.1.39, 1.2.1.41, 1.2.1.46, 1.2.1.47, 1.2.1.48, 1.2.1.5, 1.2.1.69, 1.2.1.8, 1.5.1.12 | MetaCyc_GI6I_1119_MONOMER | -
MNXR56306_i: ATP:acetate adenylyltransferase | H(+) + acetate + ATP ⇌ diphosphate(3-) + acetyl AMP | intracellular | 6.2.1.1 | SYO3AOP1_1587 | -
MNXR56276_i: acetyl adenylate:CoA acetyltransferase | H(+) + AMP + acetyl-CoA(4-) ⇌ CoA + acetyl AMP | intracellular | 6.2.1.1 | SYO3AOP1_1587 | -
MNXR461_i: Acetyl phosphate phosphohydrolase | H2O + acetyl phosphate(2-) ⇌ H(+) + acetate + phosphate | intracellular | 3.6.1.7 | SYO3AOP1_1449 | -
MNXR9724_i: Acetate:CoA ligase (ADP-forming) | CoA + acetate + ATP ⇌ acetyl-CoA(4-) + ADP + phosphate | intracellular | 6.2.1.13 | SYO3AOP1_1587 or MetaCyc_GI6I_561_MONOMER | -
MNXR3135_i: acetyl-CoA:3-methyl-2-oxobutanoate C-acetyltransferase (thioester-hydrolysing, carboxymethyl-forming) | H2O + acetyl-CoA(4-) + 3-methyl-2-oxobutanoate ⇌ H(+) + CoA + (2S)-2-isopropylmalate(2-) | intracellular | 2.3.3.13, 4.1.3.12 | SYO3AOP1_1033 or SYO3AOP1_1775 or MetaCyc_GI6I_1827_MONOMER | -
MNXR4175_i: Acetyl-CoA:formate C-acetyltransferase | CoA + pyruvate ⇌ acetyl-CoA(4-) + formate | intracellular | 1.97.1.4, 2.3.1.54 | SYO3AOP1_0612 or SYO3AOP1_0613 or SYO3AOP1_0614 or SYO3AOP1_0615 or SYO3AOP1_0898 | -
MNXR4502_i: acetyl-CoA:phosphate acetyltransferase | CoA + acetyl phosphate(2-) ⇌ acetyl-CoA(4-) + phosphate | intracellular | 2.3.1.8 | - | -
MNXR353_i: acetaldehyde:NAD+ oxidoreductase (CoA-acetylating) | H(+) + NADH(2-) + acetyl-CoA(4-) ⇌ CoA + acetaldehyde + NAD(+) | intracellular | 1.2.1.10 | MetaCyc_GI6I_1119_MONOMER | -
MNXR390_i: ATP:acetate phosphotransferase | acetyl phosphate(2-) + ADP ⇌ acetate + ATP | intracellular | 2.7.2.1, 2.7.2.15 | MetaCyc_GI6I_1629_MONOMER | -
MNXR35686_i: Succinate:ubiquinone oxidoreductase | succinate(2-) + Ubiquinone ⇌ Ubiquinol + fumarate(2-) | intracellular | 1.3.5.1 | SYO3AOP1_0248 or SYO3AOP1_0376 or SYO3AOP1_1605 | -